Guanine degradation in Oceanicola granulosus HTCC2516

Class: Purine metabolism. Proteins placed by automatic annotation (unreviewed entries).

Sub-pathway: xanthine from guanine
Step 1 of 1: guanine deaminase (EC 3.5.4.3). Genes: OG2516_00225 (Q2CDU6)
  guanine + H2O + H(+) = xanthine + NH4(+) [RHEA:14665]
